Chondroitin sulfate biosynthesis in Polioptila caerulea

Class: Glycan metabolism. Proteins placed by automatic annotation (unreviewed entries).

Member: protein xylosyltransferase (EC 2.4.2.26). Genes: Xylt2 (POLCAE_R04650, A0A7K5E7S2), Xylt1 (POLCAE_R03963, A0A7K5E859)
  L-seryl-[protein] + UDP-alpha-D-xylose = 3-O-(beta-D-xylosyl)-L-seryl-[protein] + UDP + H(+) [RHEA:50192]
